Organism: Thauera aminoaromatica. Proteins placed by automatic annotation (unreviewed entries).

Member: cysteine desulfurase (EC 2.8.1.7). Genes: iscS (Tmz1t_2205, C4ZJV4)
  (sulfur carrier)-H + L-cysteine = (sulfur carrier)-SH + L-alanine [RHEA:43892]

Pathway: iron-sulfur cluster biosynthesis (cofactor biosynthesis) in Thauera aminoaromatica.
